Peptidoglycan recycling in Psychrosphaera haliotis

Class: Cell wall biogenesis. Proteins placed by automatic annotation (unreviewed entries).

Member: anhydro-N-acetylmuramic acid kinase (EC 2.7.1.170). Genes: anmK (GNP35_07625, A0A6N8F7X8)
  1,6-anhydro-N-acetyl-beta-muramate + ATP + H2O = N-acetyl-D-muramate 6-phosphate + ADP + H(+) [RHEA:24952]
Member: N-acetylmuramic acid 6-phosphate etherase (EC 4.2.1.126). Genes: murQ (GNP35_07985, A0A6N8F775)
  N-acetyl-D-muramate 6-phosphate + H2O = N-acetyl-D-glucosamine 6-phosphate + (R)-lactate [RHEA:26410]
Member: UDP-N-acetylmuramate L-alanyl-gamma-D-glutamyl-meso-2,6-diaminoheptanedioate ligase (EC 6.3.2.45). Genes: mpl (GNP35_11755, A0A6N8F9Y2)
  UDP-N-acetyl-alpha-D-muramate + L-alanyl-gamma-D-glutamyl-meso-2,6-diaminopimelate + ATP = UDP-N-acetyl-alpha-D-muramoyl-L-alanyl-gamma-D-glutamyl-meso-2,6-diaminopimelate + ADP + phosphate + H(+) [RHEA:29563]
